Methylglyoxal degradation in Candidatus Viadribacter manganicus

Class: Secondary metabolite metabolism. Proteins placed by automatic annotation (unreviewed entries).

Sub-pathway: (R)-lactate from methylglyoxal
Step 2 of 2: hydroxyacylglutathione hydrolase (EC 3.1.2.6). Genes: gloB (ATE48_05385, A0A1B1AFQ1)
  an S-(2-hydroxyacyl)glutathione + H2O = a 2-hydroxy carboxylate + glutathione + H(+) [RHEA:21864]
